Pathway: Terpenoid backbone biosynthesis - Pantoea stewartii subsp. stewartii
KEGG pathway pstw00900
Organism: Pantoea stewartii subsp. stewartii (Prokaryotes > Bacteria > Enterobacteria > Pantoea)
Derived from the reference map by orthology, which does not show that the pathway is active here.
Class: Metabolism > Metabolism of terpenoids and polyketides

## C5 isoprenoid biosynthesis, non-mevalonate pathway (module M00096, complete in this genome)
(1) D-Glyceraldehyde 3-phosphate + Pyruvate <=> 1-Deoxy-D-xylulose 5-phosphate. Pyruvate + D-Glyceraldehyde 3-phosphate <=> 1-Deoxy-D-xylulose 5-phosphate + CO2 (R05636, EC 2.2.1.7). Catalysed by 1-deoxy-D-xylulose-5-phosphate synthase: DSJ_19255.
(2) 1-Deoxy-D-xylulose 5-phosphate => 2-C-Methyl-D-erythritol 4-phosphate. 2-C-Methyl-D-erythritol 4-phosphate + NADP+ <=> 1-Deoxy-D-xylulose 5-phosphate + NADPH + H+ (R05688, EC 1.1.1.267). Catalysed by 1-deoxy-D-xylulose-5-phosphate reductoisomerase: DSJ_06660.
(3) 2-C-Methyl-D-erythritol 4-phosphate => 4-(Cytidine 5'-diphospho)-2-C-methyl-D-erythritol. 2-C-Methyl-D-erythritol 4-phosphate + CTP <=> 4-(Cytidine 5'-diphospho)-2-C-methyl-D-erythritol + Diphosphate (R05633, EC 2.7.7.60). Catalysed by 2-C-methyl-D-erythritol 4-phosphate cytidylyltransferase: DSJ_05280.
(4) 4-(Cytidine 5'-diphospho)-2-C-methyl-D-erythritol => 2-Phospho-4-(cytidine 5'-diphospho)-2-C-methyl-D-erythritol. 4-(Cytidine 5'-diphospho)-2-C-methyl-D-erythritol + ATP <=> 2-Phospho-4-(cytidine 5'-diphospho)-2-C-methyl-D-erythritol + ADP (R05634, EC 2.7.1.148). Catalysed by 4-diphosphocytidyl-2-C-methyl-D-erythritol kinase: DSJ_12560.
(5) 2-Phospho-4-(cytidine 5'-diphospho)-2-C-methyl-D-erythritol => 2-C-Methyl-D-erythritol 2,4-cyclodiphosphate. 2-Phospho-4-(cytidine 5'-diphospho)-2-C-methyl-D-erythritol <=> 2-C-Methyl-D-erythritol 2,4-cyclodiphosphate + CMP (R05637, EC 4.6.1.12). Catalysed by 2-C-methyl-D-erythritol 2,4-cyclodiphosphate synthase: DSJ_05285.
(6) 2-C-Methyl-D-erythritol 2,4-cyclodiphosphate => 1-Hydroxy-2-methyl-2-butenyl 4-diphosphate. 2-C-Methyl-D-erythritol 2,4-cyclodiphosphate + 2 Reduced ferredoxin <=> 1-Hydroxy-2-methyl-2-butenyl 4-diphosphate + H2O + 2 Oxidized ferredoxin (R08689, EC 1.17.7.1). Catalysed by (E)-4-hydroxy-3-methylbut-2-enyl-diphosphate synthase: DSJ_07540. Alternatively: 1-Hydroxy-2-methyl-2-butenyl 4-diphosphate + H2O + Oxidized flavodoxin <=> 2-C-Methyl-D-erythritol 2,4-cyclodiphosphate + Reduced flavodoxin (R10859, EC 1.17.7.3). Catalysed by (E)-4-hydroxy-3-methylbut-2-enyl-diphosphate synthase: DSJ_07540.
(7) 1-Hydroxy-2-methyl-2-butenyl 4-diphosphate => Isopentenyl diphosphate. 1-Hydroxy-2-methyl-2-butenyl 4-diphosphate + 2 Reduced ferredoxin + 2 H+ <=> Isopentenyl diphosphate + 2 Oxidized ferredoxin + H2O (R05884, EC 1.17.7.4). Catalysed by 4-hydroxy-3-methylbut-2-en-1-yl diphosphate reductase: DSJ_06035.
(8) Isopentenyl diphosphate <=> Dimethylallyl diphosphate (R01123, EC 5.3.3.2). Catalysed by isopentenyl-diphosphate Delta-isomerase: DSJ_08970.

## C10-C20 isoprenoid biosynthesis, bacteria (module M00364, complete in this genome)
(1) Dimethylallyl diphosphate + Isopentenyl diphosphate => Geranyl diphosphate. Dimethylallyl diphosphate + Isopentenyl diphosphate <=> Diphosphate + Geranyl diphosphate (R01658, EC 2.5.1.1). Catalysed by farnesyl diphosphate synthase: DSJ_19250; geranylgeranyl diphosphate synthase, type II: DSJ_25980.
(2) Geranyl diphosphate + Isopentenyl diphosphate => trans,trans-Farnesyl diphosphate. Geranyl diphosphate + Isopentenyl diphosphate <=> Diphosphate + trans,trans-Farnesyl diphosphate (R02003, EC 2.5.1.10). Catalysed by farnesyl diphosphate synthase: DSJ_19250; geranylgeranyl diphosphate synthase, type II: DSJ_25980.
(3) trans,trans-Farnesyl diphosphate + Isopentenyl diphosphate => Geranylgeranyl diphosphate. trans,trans-Farnesyl diphosphate + Isopentenyl diphosphate <=> Diphosphate + Geranylgeranyl diphosphate (R02061, EC 2.5.1.29). Catalysed by geranylgeranyl diphosphate synthase, type II: DSJ_25980.

## Further reactions
* trans-Anhydromevalonate 5-phosphate => Isopentenyl phosphate. trans-Anhydromevalonate 5-phosphate <=> Isopentenyl phosphate + CO2 (R12895, EC 4.1.1.126). Catalysed by flavin prenyltransferase: DSJ_17205.
* 1-Hydroxy-2-methyl-2-butenyl 4-diphosphate => Dimethylallyl diphosphate. Dimethylallyl diphosphate + 2 Oxidized ferredoxin + H2O <=> 1-Hydroxy-2-methyl-2-butenyl 4-diphosphate + 2 Reduced ferredoxin + 2 H+ (R08210, EC 1.17.7.4). Catalysed by 4-hydroxy-3-methylbut-2-en-1-yl diphosphate reductase: DSJ_06035.
* trans,trans-Farnesyl diphosphate => di-trans,poly-cis-Undecaprenyl diphosphate. trans,trans-Farnesyl diphosphate + 8 Isopentenyl diphosphate <=> di-trans,poly-cis-Undecaprenyl diphosphate + 8 Diphosphate (R06447, EC 2.5.1.31). Catalysed by undecaprenyl diphosphate synthase: DSJ_06665.
* trans,trans-Farnesyl diphosphate => all-trans-Octaprenyl diphosphate. trans,trans-Farnesyl diphosphate + 5 Isopentenyl diphosphate <=> all-trans-Octaprenyl diphosphate + 5 Diphosphate (R09248, EC 2.5.1.90). Catalysed by octaprenyl-diphosphate synthase: DSJ_03990.

## Modules complete in this genome
* C10-C20 isoprenoid biosynthesis, bacteria (M00364)
* C5 isoprenoid biosynthesis, non-mevalonate pathway (M00096)
